phaeogem Pelvetia canaliculata: L-methionine biosynthesis I
Organism: Pelvetia canaliculata
4 reactions and 15 genes.

1. 4-O-succinyl-L-homoserine:L-cysteine S-(3-amino-3-carboxypropyl)transferase
   O-succinyl-L-homoserine + L-cysteine <=> L-cystathionine + succinate + H+  (cytosol)
   Genes: (P_canaliculata_contig97616_23861_1 and P_canaliculata_contig36106_14973_1) or (P_canaliculata_contig53_18169_1) or (P_canaliculata_contig430_16418_1) or (P_canaliculata_contig1_41_1)

2. Beta-cystathionase
   L-cystathionine + H2O => ammonium + L-homocysteine + pyruvate  (cytosol)
   Genes: (P_canaliculata_contig53_18169_1) or (P_canaliculata_contig6192_19491_1) or (P_canaliculata_contig69717_20441_1) or (P_canaliculata_contig430_16418_1) or (P_canaliculata_contig876_22616_1) or (P_canaliculata_contig23060_11220_1) or (P_canaliculata_contig9753_23849_1) or (P_canaliculata_contig5724_18798_1) or (P_canaliculata_contig10260_401_1 and P_canaliculata_contig5724_18798_1)

3. 5-methyltetrahydropteroyltri-L-glutamate:L-homocysteine S-methyltransferase
   5-methyltetrahydropteroyl tri-L-glutamate + L-homocysteine => tetrahydropteroyl tri-L-glutamate + L-methionine  (cytosol)
   Genes: (P_canaliculata_contig18445_9309_1) or (P_canaliculata_contig18445_9309_1 and P_canaliculata_contig239_11516_1) or (P_canaliculata_contig18262_9242_1)

4. methionine synthase
   a 5-methyltetrahydrofolate + L-homocysteine => L-methionine + a tetrahydrofolate  (cytosol)
   Genes: (P_canaliculata_contig18445_9309_1) or (P_canaliculata_contig18262_9242_1) or (P_canaliculata_contig239_11516_1)

Genes: P_canaliculata_contig53_18169_1, P_canaliculata_contig6192_19491_1, P_canaliculata_contig69717_20441_1, P_canaliculata_contig430_16418_1, P_canaliculata_contig876_22616_1, P_canaliculata_contig23060_11220_1, P_canaliculata_contig9753_23849_1, P_canaliculata_contig5724_18798_1, P_canaliculata_contig10260_401_1, P_canaliculata_contig18445_9309_1, P_canaliculata_contig239_11516_1, P_canaliculata_contig18262_9242_1, P_canaliculata_contig97616_23861_1, P_canaliculata_contig36106_14973_1, P_canaliculata_contig1_41_1